One subsystem of EMBL GEMs Bacillus koreensis DSM 16467, a genome-scale metabolic model of Bacillus koreensis DSM 16467: 10 reactions and 15 genes.
The model file names no subsystems; reactions are grouped by the subsystem or pathway that their identifiers have in BiGG, VMH, KEGG or MetaCyc, so a group may be only a fragment of its pathway.

- Fumarate + H2O <-> L-Malate in the cytosol. Fumarase (EC 4.2.1.2), encoded by WP_053402687.1.
- L-Malate + NAD+ <-> H+ + NADH + Oxaloacetate in the cytosol. Malate dehydrogenase (EC 1.1.1.37), encoded by WP_053400860.1.
- Acetyl-CoA + H2O + Oxaloacetate -> Citrate + CoA + H+ in the cytosol. Citrate synthase (EC 2.3.3.3), encoded by WP_053400858.1.
- Citrate <-> Isocitrate in the cytosol. Aconitase (EC 4.2.1.3), encoded by WP_053400475.1.
- Isocitrate + NADP+ <-> 2-Oxoglutarate + CO2 + NADPH in the cytosol. Isocitrate dehydrogenase (NADP) (EC 1.1.1.42), encoded by WP_053400859.1.
- 2-Oxoglutarate + CoA + NAD+ -> CO2 + NADH + Succinyl-CoA in the cytosol. 2-Oxogluterate dehydrogenase (EC 2.3.1.61), encoded by WP_053399752.1 and WP_053402647.1 and WP_053402648.1.
- ATP + CoA + Succinate <-> ADP + Phosphate + Succinyl-CoA in the cytosol. Succinyl-CoA synthetase (ADP-forming) (EC 6.2.1.5), encoded by WP_053401718.1 and WP_053401719.1.
- 2-Oxoglutarate + H+ -> CO2 + Succinic semialdehyde in the cytosol. 2 oxoglutarate decarboxylase (EC 4.1.1.71), encoded by WP_053400749.1.
- L-Malate + Ubiquinone-8 -> Oxaloacetate + Ubiquinol-8 in the cytosol. Malate dehydrogenase (ubiquinone 8 as acceptor), encoded by WP_053401829.1.
- FADH2 + Fumarate -> FAD + Succinate in the cytosol. Succinate dehydrogenase (EC 1.3.5.1), encoded by WP_053400903.1 and WP_053400904.1 and WP_053400905.1.

Genes: WP_053400475.1, WP_053399752.1, WP_053402647.1, WP_053402648.1, WP_053400858.1, WP_053402687.1, WP_053400859.1, WP_053400860.1, WP_053401829.1, WP_053400749.1, WP_053400903.1, WP_053400904.1, WP_053400905.1, WP_053401718.1, WP_053401719.1

Subsystem: Citric Acid Cycle